Organism: Oryza alta
Source: MapMan bin assignment (PLAZA 5.0)

Genes assigned to this bin (4):
GWHGAZTO010280, GWHGAZTO013504, GWHGAZTO062489, GWHGAZTO065480

MapMan bin: DNA damage response > homologous recombination repair (HR) > Smc5-Smc6 complex > NSE1-NSE3-NSE4 subcomplex > ubiquitin ligase component NSE1
Identifier: 14.3.6.2.2
Parent bin: DNA damage response > homologous recombination repair (HR) > Smc5-Smc6 complex > NSE1-NSE3-NSE4 subcomplex
